L-serine biosynthesis in Zancudomyces culisetae

Class: Amino-acid biosynthesis. Proteins placed by automatic annotation (unreviewed entries).

Sub-pathway: L-serine from 3-phospho-D-glycerate
Step 2 of 3: phosphoserine transaminase (EC 2.6.1.52). Genes: AX774_g778 (A0A1R1PXN4)
  O-phospho-L-serine + 2-oxoglutarate = 3-phosphooxypyruvate + L-glutamate [RHEA:14329]
  4-(phosphooxy)-L-threonine + 2-oxoglutarate = (R)-3-hydroxy-2-oxo-4-phosphooxybutanoate + L-glutamate [RHEA:16573]

Not placed at a step:
Other members. Genes: AX774_g4974 (A0A1R1PKY1)
